Pathway: Streptomycin biosynthesis - Janthinobacterium svalbardensis
KEGG pathway jsv00521
Organism: Janthinobacterium svalbardensis (Prokaryotes > Bacteria > Betaproteobacteria > Janthinobacterium)
Projected from a reference pathway through KEGG orthologs, so not all of it need apply to this organism.
Class: Metabolism > Biosynthesis of other secondary metabolites

## dTDP-L-Rha biosynthesis, Glc-1P => dTDP-L-Rha (module M00793, complete in this genome)
(1) D-Glucose 1-phosphate => dTDP-glucose. dTTP + D-Glucose 1-phosphate <=> Diphosphate + dTDP-glucose (R02328, EC 2.7.7.24). Catalysed by glucose-1-phosphate thymidylyltransferase: rfbA (CNX70_24655), rfbA (CNX70_26910).
(2) dTDP-glucose => dTDP-4-oxo-6-deoxy-D-glucose. dTDP-glucose <=> dTDP-4-oxo-6-deoxy-D-glucose + H2O (R06513, EC 4.2.1.46). Catalysed by dTDP-glucose 4,6-dehydratase: rfbB (CNX70_24660), rfbB (CNX70_26905).
(3) dTDP-4-oxo-6-deoxy-D-glucose <=> dTDP-4-dehydro-beta-L-rhamnose (R06514, EC 5.1.3.13). Catalysed by dTDP-4-dehydrorhamnose 3,5-epimerase: rfbC (CNX70_24650), rfbC (CNX70_26915).
(4) dTDP-4-dehydro-beta-L-rhamnose => dTDP-L-rhamnose. dTDP-L-rhamnose + NADP+ <=> dTDP-4-dehydro-beta-L-rhamnose + NADPH + H+ (R02777, EC 1.1.1.133). Catalysed by dTDP-4-dehydrorhamnose reductase: rfbD (CNX70_24645).

## Further reactions
  D-Glucose 1-phosphate <=> D-Glucose 6-phosphate (R08639, EC 5.4.2.2). Catalysed by phosphoglucomutase: CNX70_24125; phosphomannomutase / phosphoglucomutase: CNX70_25255.
  1D-myo-Inositol 3-phosphate => myo-Inositol. 1D-myo-Inositol 3-phosphate + H2O <=> myo-Inositol + Orthophosphate (R01187, EC 3.1.3.25). Catalysed by myo-inositol-1(or 4)-monophosphatase: CNX70_10375.
  myo-Inositol => 2,4,6/3,5-Pentahydroxycyclohexanone. myo-Inositol + NAD+ <=> 2,4,6/3,5-Pentahydroxycyclohexanone + NADH + H+ (R01183, EC 1.1.1.18). Catalysed by myo-inositol 2-dehydrogenase / D-chiro-inositol 1-dehydrogenase: CNX70_12830, iolG (CNX70_12835).
  D-Glucose => D-Glucose 6-phosphate. ATP + D-Glucose <=> ADP + D-Glucose 6-phosphate (R00299, EC 2.7.1.2). Catalysed by glucokinase: CNX70_06640, CNX70_12780.

## Modules complete in this genome
  dTDP-L-Rha biosynthesis, Glc-1P => dTDP-L-Rha (M00793)
